# Pinene, camphor and geraniol degradation - Bacillus pacificus
KEGG pathway bpac00907
Organism: Bacillus pacificus (Prokaryotes > Bacteria > Bacilli > Bacillus)
Genes are placed on KEGG's reference pathway by orthology. The organism may not use every step.
Only part of this genome's gene assignments is listed here.
Class: Metabolism > Metabolism of terpenoids and polyketides

## Reactions
* 3-Hydroxy-3-(4-methylpent-3-en-1-yl)glutaryl-CoA => 7-Methyl-3-oxo-6-octenoyl-CoA. 3-Hydroxy-3-(4-methylpent-3-en-1-yl)glutaryl-CoA <=> 7-Methyl-3-oxo-6-octenoyl-CoA + Acetate (R08090, EC 4.1.3.4). Catalysed by hydroxymethylglutaryl-CoA lyase: mvaB (LMD38_14350).
* 7-Methyl-3-oxo-6-octenoyl-CoA => 5-Methylhex-4-enoyl-CoA. 7-Methyl-3-oxo-6-octenoyl-CoA + CoA <=> 5-Methylhex-4-enoyl-CoA + Acetyl-CoA (R08091, EC 2.3.1.16). Catalysed by acetyl-CoA acyltransferase: LMD38_01790.
* 5-Methyl-3-oxo-4-hexenoyl-CoA => 3-Methylcrotonyl-CoA. 5-Methyl-3-oxo-4-hexenoyl-CoA + CoA <=> 3-Methylcrotonyl-CoA + Acetyl-CoA (R08095, EC 2.3.1.16). Catalysed by acetyl-CoA acyltransferase: LMD38_01790.
